Acetyl-CoA biosynthesis in Burkholderia lata

Class: Metabolic intermediate biosynthesis. Proteins placed by automatic annotation (unreviewed entries).

Sub-pathway: acetyl-CoA from acetate
Step 1 of 2: acetate kinase (EC 2.7.2.1). Genes: ackA (Bcep18194_B2633, Q391X2)
  acetate + ATP = acetyl phosphate + ADP [RHEA:11352]
